One subsystem of EMBL GEMs Pasteurella bettyae CCUG 2042, a genome-scale metabolic model of Pasteurella bettyae CCUG 2042: 10 reactions and 12 genes.
The model file names no subsystems; reactions are grouped by the subsystem or pathway that their identifiers have in BiGG, VMH, KEGG or MetaCyc, so a group may be only a fragment of its pathway.

- Nicotinamide adenine dinucleotide phosphate + D-Serine <-> 2-Aminomalonate semialdehyde + H+ + Nicotinamide adenine dinucleotide phosphate - reduced in the cytosol. D-serine dehydrogenase, encoded by WP_005760441.1.
- Nicotinamide adenine dinucleotide phosphate + L-Serine <-> 2-Aminomalonate semialdehyde + H+ + Nicotinamide adenine dinucleotide phosphate - reduced in the cytosol. L-serine dehydrogenase (EC 1.1.1.276), encoded by WP_005760441.1.
- ATP + (R)-Glycerate -> D-Glycerate 2-phosphate + ADP + H+ in the cytosol. Glycerate kinase (EC 2.7.1.31), encoded by WP_005759333.1.
- 3-Phospho-D-glycerate + Nicotinamide adenine dinucleotide -> 3-Phosphohydroxypyruvate + H+ + Nicotinamide adenine dinucleotide - reduced in the cytosol. Phosphoglycerate dehydrogenase (EC 1.1.1.95), encoded by WP_005759623.1 or WP_005759937.1.
- 3-Phosphohydroxypyruvate + L-Glutamate -> 2-Oxoglutarate + O-Phospho-L-serine in the cytosol. Phosphoserine transaminase (EC 2.6.1.52), encoded by WP_040596551.1.
- H2O + O-Phospho-L-serine -> Phosphate + L-Serine in the cytosol. Phosphoserine phosphatase (L-serine) (EC 3.1.3.3), encoded by WP_005759847.1 or WP_005760641.1.
- L-Serine + 5,6,7,8-Tetrahydrofolate <-> Glycine + H2O + 5,10-Methylenetetrahydrofolate in the cytosol. Glycine hydroxymethyltransferase, reversible (EC 2.1.2.1), encoded by WP_005760073.1.
- Acetyl-CoA + Glycine <-> L-2-Amino-3-oxobutanoate + Coenzyme A in the cytosol. Glycine C-acetyltransferase (EC 2.3.1.37), no gene assigned.
- L-Serine -> Ammonium + Pyruvate in the cytosol. L-serine deaminase (EC 4.3.1.19), encoded by WP_005759789.1 or WP_005760908.1 or WP_005761241.1.
- D-Serine -> Ammonium + Pyruvate in the cytosol. D-serine deaminase (EC 4.3.1.18), encoded by WP_005761389.1.

Genes: WP_005760441.1, WP_005760073.1, WP_005759333.1, WP_005759623.1, WP_005759937.1, WP_040596551.1, WP_005759847.1, WP_005760641.1, WP_005761389.1, WP_005759789.1, WP_005760908.1, WP_005761241.1

Subsystem: Glycine and Serine Metabolism